L-tryptophan biosynthesis in Thermococcus paralvinellae

Class: Amino-acid biosynthesis. Proteins placed by automatic annotation (unreviewed entries).

Sub-pathway: L-tryptophan from chorismate
Step 5 of 5: tryptophan synthase (EC 4.2.1.20). Genes: trpB (TES1_0252, W0I4H8)
  (1S,2R)-1-C-(indol-3-yl)glycerol 3-phosphate + L-serine = D-glyceraldehyde 3-phosphate + L-tryptophan + H2O [RHEA:10532]
